# Tryptophan metabolism - Gloeocapsopsis dulcis
KEGG pathway gdu00380
Organism: Gloeocapsopsis dulcis (Prokaryotes > Bacteria > Cyanobacteriota > Gloeocapsopsis)
Genes are placed on KEGG's reference pathway by orthology. The organism may not use every step.
Class: Metabolism > Amino acid metabolism

[Reactions]
  3-Hydroxyanthranilate => Cinnavalininate. 2 3-Hydroxyanthranilate + 4 Oxygen <=> Cinnavalininate + 2 Superoxide + 2 Hydrogen peroxide + 2 H+ (R02670, EC 1.11.1.21). Catalysed by catalase-peroxidase: katG (P0S91_18715).
  Indole-3-acetaldehyde => Indole-3-acetate. Indole-3-acetaldehyde + NAD+ + H2O <=> Indole-3-acetate + NADH + H+ (R02678, EC 1.2.1.3). Catalysed by aldehyde dehydrogenase (NAD+): P0S91_11260.
  (Indol-3-yl)acetamide => Indole-3-acetate. (Indol-3-yl)acetamide + H2O <=> Indole-3-acetate + Ammonia (R03096, EC 3.5.1.4). Catalysed by amidase: P0S91_24790, P0S91_26695, P0S91_00805, P0S91_05000.
  3-Indoleacetonitrile => (Indol-3-yl)acetamide. (Indol-3-yl)acetamide <=> 3-Indoleacetonitrile + H2O (R04020, EC 4.2.1.84). Catalysed by nitrile hydratase subunit alpha: nthA (P0S91_26125), nthA (P0S91_26705); nitrile hydratase subunit beta: P0S91_26135, nthB (P0S91_26710).
  3-Hydroxykynurenamine => 4,8-Dihydroxyquinoline. 3-Hydroxykynurenamine + Oxygen <=> 4,8-Dihydroxyquinoline + Ammonia + Hydrogen peroxide (R04907, EC 1.4.3.4). Catalysed by monoamine oxidase: P0S91_08045.
  2-Oxoadipate => Glutaryl-CoA. 2-Oxoadipate + CoA + NAD+ <=> Glutaryl-CoA + CO2 + NADH + H+ (R01933, EC 1.2.1.-). Catalysed by dihydrolipoyl dehydrogenase: lpdA (P0S91_03110).
  5-Hydroxykynurenamine => 4,6-Dihydroxyquinoline. 5-Hydroxykynurenamine + H2O + Oxygen <=> 4,6-Dihydroxyquinoline + Ammonia + Hydrogen peroxide + H2O (R04908, EC 1.4.3.4). Catalysed by monoamine oxidase: P0S91_08045.
  Serotonin => 5-Hydroxyindoleacetaldehyde. Serotonin + H2O + Oxygen <=> 5-Hydroxyindoleacetaldehyde + Ammonia + Hydrogen peroxide (R02908, EC 1.4.3.4). Catalysed by monoamine oxidase: P0S91_08045.
  5-Hydroxyindoleacetaldehyde => 5-Hydroxyindoleacetate. 5-Hydroxyindoleacetaldehyde + NAD+ + H2O <=> 5-Hydroxyindoleacetate + H+ + NADH (R04903, EC 1.2.1.3). Catalysed by aldehyde dehydrogenase (NAD+): P0S91_11260.
  Tryptamine => Indole-3-acetaldehyde. Tryptamine + H2O + Oxygen <=> Indole-3-acetaldehyde + Ammonia + Hydrogen peroxide (R02173, EC 1.4.3.4). Catalysed by monoamine oxidase: P0S91_08045.

[Compounds on the reference map, across all species]
Acetyl-CoA; L-Tryptophan; Anthranilate; 2-Oxoadipate; L-Kynurenine; Indolepyruvate; Acetoacetyl-CoA; Tryptamine; Indole; Glutaryl-CoA; 3-Hydroxyanthranilate; Indole-3-acetaldehyde; 5-Hydroxy-L-tryptophan; Serotonin; Crotonoyl-CoA; Indole-3-acetate; Indole-3-ethanol; N-Acetylserotonin; 7,8-Dihydroxykynurenate; (S)-3-Hydroxybutanoyl-CoA; 7,8-Dihydro-7,8-dihydroxykynurenate; 4-(2-Aminophenyl)-2,4-dioxobutanoate; Melatonin; 4-Hydroxy-2-quinolinecarboxylic acid; 2-Aminophenol; 2-Aminophenoxazin-3-one; N-Acetylisatin; 2-Aminomuconate; N-Acetylindoxyl; Xanthurenic acid; (Indol-3-yl)acetamide; L-Formylkynurenine; 2,3-Dihydroxyindole; Indole-3-acetaldehyde oxime; 3-Indoleacetonitrile; 3-Hydroxy-L-kynurenine; (Indol-3-yl)glycolaldehyde; gamma-Oxalocrotonate; 2-Formylaminobenzaldehyde; Quinolinate; 2-Aminomuconate semialdehyde; 2-Amino-3-carboxymuconate semialdehyde; 5-Hydroxyindoleacetaldehyde; 5-Hydroxyindoleacetate; 3-Hydroxykynurenamine; 4,8-Dihydroxyquinoline; 5-Hydroxykynurenamine; 4,6-Dihydroxyquinoline; Cinnavalininate; 5-(3'-Carboxy-3'-oxopropenyl)-4,6-dihydroxypicolinate; Formyl-N-acetyl-5-methoxykynurenamine; 6-Hydroxymelatonin; 3-Methylindolepyruvate; 4-(2-Amino-3-hydroxyphenyl)-2,4-dioxobutanoate; 5-Hydroxyindolepyruvate; Formyl-5-hydroxykynurenamine; 5-Hydroxy-N-formylkynurenine; 5-Hydroxykynurenine; 4-(2-Amino-5-hydroxyphenyl)-2,4-dioxobutanoate; Formylanthranilate; 5-(2'-Formylethyl)-4,6-dihydroxypicolinate; 5-(2'-Carboxyethyl)-4,6-dihydroxypicolinate; 5-(3'-Carboxy-3'-oxopropyl)-4,6-dihydroxypicolinate; Indoxyl; 5-Methoxytryptamine; 5-Methoxyindoleacetate; 6-Hydroxykynurenate; 8-Methoxykynurenate; 3-Methoxyanthranilate; 5-Hydroxyindoleacetylglycine; 3-Methyldioxyindole; 2-Formaminobenzoylacetate; Glucobrassicin; N-Methylserotonin; N-Methyltryptamine; Skatole; Picolinic acid; Indolylmethylthiohydroximate; Indolylmethyl-desulfoglucosinolate; S-(Indolylmethylthiohydroximoyl)-L-cysteine; N-Hydroxyl-tryptamine; (R)-(Indol-3-yl)lactate; 2-Oxoindole-3-acetate

[Related pathways]
  Glycolysis / Gluconeogenesis; Benzoate degradation; Phenylalanine, tyrosine and tryptophan biosynthesis; Aminobenzoate degradation; Nicotinate and nicotinamide metabolism
